PRPP biosynthesis

Organism: Prunus persica
Source: PpersicaCyc enzyme list, placed on PMN pathways by enzyme name (computationally predicted pathway/genome database)

Reaction steps:
1. D-ribose 5-phosphate + ATP => H+ + 5-phospho-α-D-ribose 1-diphosphate + AMP (EC 2.7.6.1; PRPPSYN-RXN)
   enzyme: ribose-phosphate diphosphokinase, encoded by Prupe.5G043200, Prupe.2G110600, Prupe.1G247200, Prupe.3G173100

Genes (4): Prupe.5G043200, Prupe.2G110600, Prupe.1G247200, Prupe.3G173100

Identifier: PWY0-662
Synonyms: 5-phosphoribosyl 1-pyrophosphate biosynthesis
Pathway class: Sugar Phosphate Biosynthesis
Linked pathways: D-ribose 5-phosphate -> pentose phosphate pathway (non-oxidative branch) -> ribose phosphorylation
Evidence in the reference record: experimental

Summary (from the reference record of this pathway):
General background: Phosphoribosyl-α-1-diphosphate (PRPP) is the starting point for the de novo biosynthesis of purines (see DENOVOPURINE3-PWY, superpathway of purine nucleotides de novo biosynthesis I) and histidine biosynthesis and is the phosphoribosyl donor involved in the biosynthesis and salvage of pyrimidines (see UMP biosynthesis, pyrimidine salvage pathway) and tryptophan biosynthesis. Therefore PRPP synthases catalyzing PRPP are believed to be essential for all free living organisms [PMID 15820655]. PRPP may be synthesized from ribose 5-phosphate by PRPP synthase or, alternately, by the enzymes phosphopentomutase, ribose 1-phosphokinase (putative), and ribose 1,5-bisphosphokinase as shown in E. coli [PMID 12700258]. About the pathway: The PRPP synthases catalyzing the formation of PRPP from ribose 5-phosphate (RPP) can be divided into two classes. Class 1 comprises the 'classical' PRPP synthases requiring inorganic phosphate (Pi) for maximal activity. Class 2 is a recently discovered novel group of PRPP synthases which do not need Pi for activity, exhibit a low specificity for diphosphoryl donors and lack allosteric regulation [PMID 11278632] [PMID 11604537]. The genes encoding four isoforms of 5-phospho-D-ribosyl alpha-1-diphosphate synthase, i.e. PRPP synthases 1 to 4 have been identified in Arabidopsis thaliana and partially characterized. PRPP synthases 1 and 2 belong to the classic class I and reach maximal activity only when provided with Pi whereas PRPP synthases 3 and 4 were independent of Pi for activity [PMID 10082968]. The occurrence of those two classes of PRPP synthases in plants has been discussed as a functional redundancy that may support the PRPP formation over a wide range and more independent of intracellular Pi concentrations.
